# External stimuli response > carbon dioxide

Organism: Oryza sativa Japonica Group
Source: MapMan bin assignment (MapMan store resource 541)

External stimuli response > carbon dioxide > sensing and signalling (6):
LOC4341603, LOC4333435, LOC4339702, LOC4334854, LOC4352660, LOC4326554

Identifier: 26.2
Parent bin: External stimuli response
Child terms with annotated genes: External stimuli response > carbon dioxide > sensing and signalling (6)
